Pyridoxine 5'-phosphate biosynthesis in Metallibacterium scheffleri

Class: Cofactor biosynthesis. Proteins placed by automatic annotation (unreviewed entries).

Sub-pathway: pyridoxine 5'-phosphate from D-erythrose 4-phosphate
Step 3 of 5: phosphoserine transaminase (EC 2.6.1.52). Genes: serC (B1806_13610, A0A4S3KIH0)
  O-phospho-L-serine + 2-oxoglutarate = 3-phosphooxypyruvate + L-glutamate [RHEA:14329]
  4-(phosphooxy)-L-threonine + 2-oxoglutarate = (R)-3-hydroxy-2-oxo-4-phosphooxybutanoate + L-glutamate [RHEA:16573]
Step 4 of 5: 4-hydroxythreonine-4-phosphate dehydrogenase (EC 1.1.1.262). Genes: pdxA (B1806_11885, A0A4S3KK61)
  4-(phosphooxy)-L-threonine + NAD(+) = 3-amino-2-oxopropyl phosphate + CO2 + NADH [RHEA:32275]
Step 5 of 5: pyridoxine 5'-phosphate synthase (EC 2.6.99.2). Genes: pdxJ (B1806_01700, A0A4S3KRZ0)
  3-amino-2-oxopropyl phosphate + 1-deoxy-D-xylulose 5-phosphate = pyridoxine 5'-phosphate + phosphate + 2 H2O + H(+) [RHEA:15265]
